Acetyl-CoA biosynthesis in Neolewinella agarilytica

Class: Metabolic intermediate biosynthesis. Proteins placed by automatic annotation (unreviewed entries).

Sub-pathway: acetyl-CoA from acetate
Step 1 of 2: acetate kinase (EC 2.7.2.1). Genes: ackA (SAMN05444359_102169, A0A1H9ANU8)
  acetate + ATP = acetyl phosphate + ADP [RHEA:11352]
